External stimuli response > light > red/far red light
Daucus carota, MapMan bin assignment (PLAZA 5.0)

Identifier: 26.1.1
Parent bin: External stimuli response > light
Child terms with annotated genes: External stimuli response > light > red/far red light > phytochrome photoreceptor (PHY) (7); External stimuli response > light > red/far red light > PHY-A translocation regulator (FHY1/FHL) (1); External stimuli response > light > red/far red light > substrate adaptor module of CUL4-DDB1 ubiquitin ligase complex (5); External stimuli response > light > red/far red light > substrate adaptor of  phytochrome signalling SCF ubiquitin ligase (EID1) (2); External stimuli response > light > red/far red light > transcriptional regulator (PIF) (1); External stimuli response > light > red/far red light > phytochrome-mediated agravitropism (1)

External stimuli response > light > red/far red light > phytochrome photoreceptor (PHY) (7):
- DCAR_012892
- DCAR_029306
- DCAR_026982
- DCAR_001880
- DCAR_003036
- DCAR_010282
- DCAR_030471

External stimuli response > light > red/far red light > PHY-A translocation regulator (FHY1/FHL) (1):
DCAR_024059

External stimuli response > light > red/far red light > substrate adaptor module of CUL4-DDB1 ubiquitin ligase complex (5):
DCAR_000480, DCAR_008540, DCAR_004829, DCAR_012918, DCAR_006863

External stimuli response > light > red/far red light > substrate adaptor of  phytochrome signalling SCF ubiquitin ligase (EID1) (2):
DCAR_002826 DCAR_018339

External stimuli response > light > red/far red light > transcriptional regulator (PIF) (1):
DCAR_029297

External stimuli response > light > red/far red light > phytochrome-mediated agravitropism (1):
DCAR_018940
